Galactose metabolism in Paracoccus tegillarcae

Class: Carbohydrate metabolism. Proteins placed by automatic annotation (unreviewed entries).

Member: UDP-glucose 4-epimerase (EC 5.1.3.2). Genes: galE (CUV01_04315, A0A2K9EEG7), galE (CUV01_16660, A0A2K9EST5)
  UDP-alpha-D-glucose = UDP-alpha-D-galactose [RHEA:22168]
